Lipid metabolism > glycerolipid metabolism > glycerolipid degradation > phospholipase activities > phospholipase A2 activities > phospholipase A2 (pPLA2-III)
Oryza sativa Japonica Group, MapMan bin assignment (MapMan store resource 541)

Identifier: 5.2.10.2.2.4
Parent bin: Lipid metabolism > glycerolipid metabolism > glycerolipid degradation > phospholipase activities > phospholipase A2 activities

Genes assigned to this bin (5):
- LOC4342389 (patatin-like protein 3)
- LOC4352770 (patatin-like protein 3)
- LOC4333539 (patatin-like protein 3)
- LOC4332284 (patatin-like protein 6)
- LOC4334333 (patatin-like protein 3)
